# Photosynthesis > photophosphorylation > photosystem II > LHC-II complex

Organism: Panicum hallii
Source: MapMan bin assignment (PLAZA 5.0)

Photosynthesis > photophosphorylation > photosystem II > LHC-II complex > component LHCb1/2/3 (6):
- Pahal.2G357600
- Pahal.2G410100
- Pahal.5G178200
- Pahal.5G255400
- Pahal.9G173800
- Pahal.3G178200

Photosynthesis > photophosphorylation > photosystem II > LHC-II complex > component LHCb4 (1):
Pahal.2G408900

Photosynthesis > photophosphorylation > photosystem II > LHC-II complex > component LHCb5 (1):
Pahal.8G069900

Photosynthesis > photophosphorylation > photosystem II > LHC-II complex > component LHCb6 (1):
- Pahal.7G174900

Photosynthesis > photophosphorylation > photosystem II > LHC-II complex > component LHCq (1):
- Pahal.2G211200

Identifier: 1.1.1.1
Parent bin: Photosynthesis > photophosphorylation > photosystem II
Child terms with annotated genes: Photosynthesis > photophosphorylation > photosystem II > LHC-II complex > component LHCb1/2/3 (6); Photosynthesis > photophosphorylation > photosystem II > LHC-II complex > component LHCb4 (1); Photosynthesis > photophosphorylation > photosystem II > LHC-II complex > component LHCb5 (1); Photosynthesis > photophosphorylation > photosystem II > LHC-II complex > component LHCb6 (1); Photosynthesis > photophosphorylation > photosystem II > LHC-II complex > component LHCq (1)
